Oxidoreductases: acting on single donors with incorporation of molecular oxygen (oxygenases). The oxygen incorporated need not be derived from O2 (EC 1.13) in the metabolic network rhea_EMENI of Emericella nidulans (strain FGSC A4 / ATCC 38163 / CBS 112.46 / NRRL 194 / M139) (Aspergillus nidulans)

- homogentisate 1,2-dioxygenase: 4-maleylacetoacetate + H(+) <=> homogentisate + O2 [generic compartment 1]. Genes: hmgA. EC 1.13.11.5
- linoleate 8R-lipoxygenase: (9Z,12Z)-octadecadienoate + O2 <=> (8R,9Z,12Z)-8-hydroperoxyoctadeca-9,12-dienoate [generic compartment 1]. Genes: AN1967. EC 1.13.11.60
- acireductone dioxygenase (Ni(2+)-requiring): 1,2-dihydroxy-5-(methylsulfanyl)pent-1-en-3-one + O2 <=> 2 H(+) + formate + CO + 3-(methylsulfanyl)propanoate [generic compartment 1]. Genes: AN6576. EC 1.13.11.53
- emodin + H(+) + H2O <=> emodin anthrone + O2 [generic compartment 1]. Genes: ANIA_10022. EC 1.13.12
- protocatechuate 3,4-dioxygenase: 3-carboxy-cis,cis-muconate + 2 H(+) <=> 3,4-dihydroxybenzoate + O2 [generic compartment 1]. Genes: ANIA_08566. EC 1.13.11.3
- acireductone dioxygenase (Fe(2+)-requiring): 1,2-dihydroxy-5-(methylsulfanyl)pent-1-en-3-one + O2 <=> 2 H(+) + 4-methylsulfanyl-2-oxobutanoate + formate [generic compartment 1]. Genes: AN6576. EC 1.13.11.54
